Cytoskeleton in muscle cells - Mangifera indica (mango)
KEGG pathway minc04820
Organism: Mangifera indica (mango) (Eukaryotes > Plants > Eudicots > Sumac family)
Projected from a reference pathway through KEGG orthologs, so not all of it need apply to this organism.
Class: Cellular Processes > Cell motility

Genes:
- 123202254: AMP deaminase-like isoform X1 [K01490; EC 3.5.4.6]
- 123214757: probable AMP deaminase [K01490; EC 3.5.4.6]
- 123227512: AMP deaminase-like [K01490; EC 3.5.4.6]
- 123196119: enolase 1, chloroplastic-like [K01689; EC 4.2.1.11]
- 123197899: enolase [K01689; EC 4.2.1.11]
- 123198864: cytosolic enolase 3 [K01689; EC 4.2.1.11]
- 123202319: enolase 2 [K01689; EC 4.2.1.11]
- 123203890: enolase 1, chloroplastic [K01689; EC 4.2.1.11]
- 123227508: enolase 2-like [K01689; EC 4.2.1.11]
- 123198007: F-actin-capping protein subunit alpha [K10364]
- 123202593: probable F-actin-capping protein subunit beta isoform X1 [K10365]
- 123229993: probable F-actin-capping protein subunit beta [K10365]
- 123192346: SUN domain-containing protein 1-like [K19347]
- 123193029: SUN domain-containing protein 1-like [K19347]
